Urate degradation in Monascus purpureus

Class: Purine metabolism. Proteins placed by automatic annotation (unreviewed entries).

Other members. Genes: MPDQ_002037 (A0A507R2E5), MPDQ_006173 (A0A507R4X9)
